MapMan bin: Chromatin organisation > post-translational histone modification > PRC1 bifunctional histone ubiquitination and methylation reader complex
Species: Utricularia gibba
Database: MapMan bin assignment (PLAZA 5.0)
Identifier: 12.3.6
Parent bin: Chromatin organisation > post-translational histone modification
Child terms with annotated genes: Chromatin organisation > post-translational histone modification > PRC1 bifunctional histone ubiquitination and methylation reader complex > core components (11); Chromatin organisation > post-translational histone modification > PRC1 bifunctional histone ubiquitination and methylation reader complex > associated factors (15)

Chromatin organisation > post-translational histone modification > PRC1 bifunctional histone ubiquitination and methylation reader complex > core components (11):
- unitig_0.g1580
- unitig_22.g5465
- unitig_22.g6747
- unitig_26.g10143
- unitig_26.g9357
- unitig_26.g9789
- unitig_578.g15938
- unitig_578.g16592
- unitig_699.g19313
- unitig_8.g3360
- unitig_85.g27263

Chromatin organisation > post-translational histone modification > PRC1 bifunctional histone ubiquitination and methylation reader complex > associated factors (15):
unitig_899.g14767, unitig_26.g9564, unitig_748.g8006, unitig_0.g56, unitig_736.g22785, unitig_699.g19624, unitig_26.g10223, unitig_578.g15898, unitig_85.g27309, unitig_60.g25862, unitig_747.g21281, unitig_749.g13508, unitig_8.g4452, unitig_22.g6012, unitig_8.g3565
